Organism: Chenopodium quinoa
Source: MapMan bin assignment (PLAZA 5.0)

Carboxyltransferase subunit alpha (6):
- LOC110706261 (acetyl-coenzyme A carboxylase carboxyl transferase subunit alpha, chloroplastic-like)
- AUR62042410
- LOC110685321 (acetyl-coenzyme A carboxylase carboxyl transferase subunit alpha, chloroplastic-like)
- LOC110722432 (acetyl-coenzyme A carboxylase carboxyl transferase subunit alpha, chloroplastic-like)
- LOC110685334 (acetyl-coenzyme A carboxylase carboxyl transferase subunit alpha, chloroplastic-like)
- LOC110714477 (acetyl-coenzyme A carboxylase carboxyl transferase subunit alpha, chloroplastic-like)

Carboxyltransferase subunit beta (5):
- AUR62004684
- AUR62006476
- AUR62032522
- AUR62041919
- AUR62042261

BC-BCCP-BADC subcomplex (9):
- AUR62018912
- LOC110699351 (biotin carboxyl carrier protein of acetyl-CoA carboxylase-like)
- AUR62012319
- AUR62011559
- AUR62016378
- AUR62027735
- LOC110734348 (biotin carboxyl carrier protein of acetyl-CoA carboxylase, chloroplastic-like)
- LOC110733108 (biotin carboxyl carrier protein of acetyl-CoA carboxylase 1, chloroplastic-like)
- LOC110696754 (biotin carboxylase 2, chloroplastic)

MapMan bin: Lipid metabolism > fatty acid biosynthesis > acetyl-CoA carboxylation > polymeric acetyl-CoA carboxylase complex
Identifier: 5.1.3.2
Parent bin: Lipid metabolism > fatty acid biosynthesis > acetyl-CoA carboxylation
Child terms with annotated genes: Lipid metabolism > fatty acid biosynthesis > acetyl-CoA carboxylation > polymeric acetyl-CoA carboxylase complex > carboxyltransferase subunit alpha (6); Lipid metabolism > fatty acid biosynthesis > acetyl-CoA carboxylation > polymeric acetyl-CoA carboxylase complex > carboxyltransferase subunit beta (5); Lipid metabolism > fatty acid biosynthesis > acetyl-CoA carboxylation > polymeric acetyl-CoA carboxylase complex > BC-BCCP-BADC subcomplex (9)
